Inositol phosphate metabolism - Ips typographus (European spruce bark beetle)
KEGG pathway ity00562
Organism: Ips typographus (European spruce bark beetle)
Derived from the reference map by orthology, which does not show that the pathway is active here.
Only part of this genome's gene assignments is listed here.
Class: Metabolism > Carbohydrate metabolism

[Inositol phosphate metabolism, PI=> PIP2 => Ins(1,4,5)P3 => Ins(1,3,4,5)P4 (module M00130, partly present)]
1. 1-Phosphatidyl-D-myo-inositol => 1-Phosphatidyl-1D-myo-inositol 4-phosphate. ATP + 1-Phosphatidyl-D-myo-inositol <=> ADP + 1-Phosphatidyl-1D-myo-inositol 4-phosphate (R03361, EC 2.7.1.67). Catalysed by phosphatidylinositol 4-kinase B: fwd (145730766).
2. 1-Phosphatidyl-1D-myo-inositol 4-phosphate => 1-Phosphatidyl-D-myo-inositol 4,5-bisphosphate. Reaction R03469.
3. 1-Phosphatidyl-D-myo-inositol 4,5-bisphosphate => D-myo-Inositol 1,4,5-trisphosphate. 1-Phosphatidyl-D-myo-inositol 4,5-bisphosphate + H2O <=> D-myo-Inositol 1,4,5-trisphosphate + 1,2-Diacyl-sn-glycerol (R03435, EC 3.1.4.11). Catalysed by phosphatidylinositol phospholipase C, gamma-1: sl (145726612); phosphatidylinositol phospholipase C, beta: norpA (145731251), Plc21C (145735541).
4. D-myo-Inositol 1,4,5-trisphosphate => 1D-myo-Inositol 1,3,4,5-tetrakisphosphate. ATP + D-myo-Inositol 1,4,5-trisphosphate <=> ADP + 1D-myo-Inositol 1,3,4,5-tetrakisphosphate (R03433, EC 2.7.1.127). Catalysed by 1D-myo-inositol-triphosphate 3-kinase: IP3K1 (145728339).

[Inositol phosphate metabolism, Ins(1,3,4)P3 => phytate (module M00132, partly present)]
1. 1D-myo-Inositol 1,3,4-trisphosphate => 1D-myo-Inositol 1,3,4,6-tetrakisphosphate. ATP + 1D-myo-Inositol 1,3,4-trisphosphate <=> ADP + 1D-myo-Inositol 1,3,4,6-tetrakisphosphate (R03429, EC 2.7.1.159). Catalysed by inositol-1,3,4-trisphosphate 5/6-kinase / inositol-tetrakisphosphate 1-kinase: 145735213.
2. 1D-myo-Inositol 1,3,4,6-tetrakisphosphate => 1D-myo-Inositol 1,3,4,5,6-pentakisphosphate. ATP + 1D-myo-Inositol 1,3,4,6-tetrakisphosphate <=> ADP + 1D-myo-Inositol 1,3,4,5,6-pentakisphosphate (R03478, EC 2.7.1.140). Catalysed by inositol-polyphosphate multikinase: Ipk2 (145733654).
3. 1D-myo-Inositol 1,3,4,5,6-pentakisphosphate => Phytic acid. Reaction R05202.

[Further reactions]
1-Phosphatidyl-D-myo-inositol => Inositol 1-phosphate. 1-Phosphatidyl-D-myo-inositol + H2O <=> Inositol 1-phosphate + 1,2-Diacyl-sn-glycerol (R03332, EC 3.1.4.11). Catalysed by phosphatidylinositol phospholipase C, gamma-1: sl; phosphatidylinositol phospholipase C, beta: norpA, Plc21C.
Glycerone phosphate => D-Glyceraldehyde 3-phosphate. D-Glyceraldehyde 3-phosphate <=> Glycerone phosphate (R01015, EC 5.3.1.1). Catalysed by triosephosphate isomerase (TIM): Tpi (145735440).
1-Phosphatidyl-D-myo-inositol => 1-Phosphatidyl-1D-myo-inositol 3-phosphate. ATP + 1-Phosphatidyl-D-myo-inositol <=> ADP + 1-Phosphatidyl-1D-myo-inositol 3-phosphate (R03362, EC 2.7.1.137). Catalysed by phosphatidylinositol 3-kinase: Pi3K59F (145735844).
1-Phosphatidyl-D-myo-inositol 4,5-bisphosphate => 1-Phosphatidyl-1D-myo-inositol 4-phosphate. 1-Phosphatidyl-D-myo-inositol 4,5-bisphosphate + H2O <=> 1-Phosphatidyl-1D-myo-inositol 4-phosphate + Orthophosphate (R04404, EC 3.1.3.36). Catalysed by inositol polyphosphate 5-phosphatase INPP5E: INPP5E (145740421); synaptojanin: Synj (145738680).
1-Phosphatidyl-1D-myo-inositol 5-phosphate => 1-Phosphatidyl-D-myo-inositol 4,5-bisphosphate. ATP + 1-Phosphatidyl-1D-myo-inositol 5-phosphate <=> ADP + 1-Phosphatidyl-D-myo-inositol 4,5-bisphosphate (R05803, EC 2.7.1.149). Catalysed by 1-phosphatidylinositol-5-phosphate 4-kinase: PIP4K (145726652).
1-Phosphatidyl-D-myo-inositol 4,5-bisphosphate => Phosphatidylinositol-3,4,5-trisphosphate. ATP + 1-Phosphatidyl-D-myo-inositol 4,5-bisphosphate <=> ADP + Phosphatidylinositol-3,4,5-trisphosphate (R04545, EC 2.7.1.153). Catalysed by phosphatidylinositol-4,5-bisphosphate 3-kinase catalytic subunit alpha/beta/delta: Pi3K92E (145727547).
Phosphatidylinositol-3,4,5-trisphosphate => 1-Phosphatidyl-1D-myo-inositol 3,4-bisphosphate. Phosphatidylinositol-3,4,5-trisphosphate + H2O <=> 1-Phosphatidyl-1D-myo-inositol 3,4-bisphosphate + Orthophosphate (R09827, EC 3.1.3.36). Catalysed by inositol polyphosphate 5-phosphatase INPP5E: INPP5E; synaptojanin: Synj.
1-Phosphatidyl-1D-myo-inositol 3,5-bisphosphate => 1-Phosphatidyl-1D-myo-inositol 3-phosphate. 1-Phosphatidyl-1D-myo-inositol 3,5-bisphosphate + H2O <=> 1-Phosphatidyl-1D-myo-inositol 3-phosphate + Orthophosphate (R12124, EC 3.1.3.-). Catalysed by phosphatidylinositol 3,5-bisphosphate 5-phosphatase: FIG4 (145731311).
1-Phosphatidyl-1D-myo-inositol 4-phosphate => 1-Phosphatidyl-D-myo-inositol. 1-Phosphatidyl-1D-myo-inositol 4-phosphate + H2O <=> 1-Phosphatidyl-D-myo-inositol + Orthophosphate (R11680, EC 3.1.3.-). Catalysed by phosphatidylinositol 4-phosphatase: Sac1 (145729359).
D-myo-Inositol 1,4,5-trisphosphate => 1D-myo-Inositol 1,4,5,6-tetrakisphosphate. ATP + D-myo-Inositol 1,4,5-trisphosphate <=> ADP + 1D-myo-Inositol 1,4,5,6-tetrakisphosphate (R05800, EC 2.7.1.151). Catalysed by inositol-polyphosphate multikinase: Ipk2.
1D-myo-Inositol 1,4,5,6-tetrakisphosphate => 1D-myo-Inositol 1,3,4,5,6-pentakisphosphate. ATP + 1D-myo-Inositol 1,4,5,6-tetrakisphosphate <=> ADP + 1D-myo-Inositol 1,3,4,5,6-pentakisphosphate (R05801, EC 2.7.1.151). Catalysed by inositol-polyphosphate multikinase: Ipk2.
1D-myo-Inositol 1,3,4,5-tetrakisphosphate => D-myo-Inositol 1,4,5-trisphosphate. 1D-myo-Inositol 1,3,4,5-tetrakisphosphate + H2O <=> D-myo-Inositol 1,4,5-trisphosphate + Orthophosphate (R03434, EC 3.1.3.62). Catalysed by multiple inositol-polyphosphate phosphatase / 2,3-bisphosphoglycerate 3-phosphatase: Mipp2 (145730700), Mipp1 (145733295).
1D-myo-Inositol 1,3,4-trisphosphate => 1D-myo-Inositol 1,3,4,5-tetrakisphosphate. ATP + 1D-myo-Inositol 1,3,4-trisphosphate <=> ADP + 1D-myo-Inositol 1,3,4,5-tetrakisphosphate (R03428, EC 2.7.1.159). Catalysed by inositol-1,3,4-trisphosphate 5/6-kinase / inositol-tetrakisphosphate 1-kinase: 145735213.
1D-myo-Inositol 3,4,5,6-tetrakisphosphate <=> 1D-myo-Inositol 1,3,4,5,6-pentakisphosphate. ATP + 1D-myo-Inositol 3,4,5,6-tetrakisphosphate <=> ADP + 1D-myo-Inositol 1,3,4,5,6-pentakisphosphate (R03479, EC 2.7.1.134). Catalysed by inositol-1,3,4-trisphosphate 5/6-kinase / inositol-tetrakisphosphate 1-kinase: 145735213.
D-Glucose 6-phosphate <=> 1D-myo-Inositol 3-phosphate (R07324, EC 5.5.1.4). Catalysed by myo-inositol-1-phosphate synthase: Inos (145735546).
